One subsystem of EMBL GEMs Legionella londiniensis ATCC 49505, a genome-scale metabolic model of Legionella londiniensis ATCC 49505: 27 reactions and 25 genes.
The model file names no subsystems; reactions are grouped by the subsystem or pathway that their identifiers have in BiGG, VMH, KEGG or MetaCyc, so a group may be only a fragment of its pathway.

reaction | equation | compartment | EC | gene rule | PMID
3-hydroxycinnamate hydroxylase | 3-hydroxycinnamic acid + H+ + NADH + O2 => 2,3-dihydroxicinnamic acid + H2O + NAD+ | cytosol | 1.14.13.127 | WP_058529791.1 | -
2,3-dihydroxycinnamate 1,2-dioxygenase | 2,3-dihydroxicinnamic acid + O2 => H+ + 2-hydroxy-6-ketononatrienedioate | cytosol | 1.13.11.16 | - | -
2-hydroxy-6-ketononotrienedioate hydrolase | H2O + 2-hydroxy-6-ketononatrienedioate => Fumarate + H+ + 2-Oxopent-4-enoate | cytosol | 3.7.1.14 | WP_058528061.1 | -
Arabinose-5-phosphate isomerase | D-Ribulose 5-phosphate <=> D-Arabinose 5-phosphate | cytosol | 5.3.1.13 | WP_058529597.1 | -
N-acetylmuramate 6-phosphate hydrolase | N-acetylmuramate 6-phosphate + H2O => N-Acetyl-D-glucosamine 6-phosphate + D-Lactate | cytosol | 4.2.1.126 | - | -
Allantoate amidohydrolase | Allantoate + 2 H+ + 2 H2O => CO2 + 2 Ammonium + (-)-Ureidoglycolate | cytosol | 3.5.3.9 | - | -
L-fucose isomerase | D Arabinose <=> D-Ribulose | cytosol | 5.3.1.3 | WP_058529051.1 | -
3,5-cyclic-nucleotide phosphodiesterase | H2O + Cyclic diguanosine monophosphate => H+ + 5-Phosphoguanylyl(3->5)guanosine | cytosol | - | WP_058528514.1 or WP_058528776.1 or WP_058529314.1 or WP_058529436.1 | -
Glycerol kinase | ATP + Glycerol => ADP + Glycerol 3-phosphate + H+ | cytosol | 2.7.1.30 | WP_058529387.1 | -
Glycerol-3-phosphate dehydrogenase (NADP) | Glycerol 3-phosphate + NADP+ <=> Dihydroxyacetone phosphate + H+ + NADPH | cytosol | 1.1.1.94 | WP_058528375.1 | -
3-hydroxyadipyl-CoA dehydrogenase (NAD+) | (3S)-3-Hydroxyadipyl-CoA + NAD+ <=> H+ + NADH + 3-Oxoadipyl-CoA | cytosol | 1.1.1.35 | - | -
4-hydroxy-2-oxopentanoate aldolase | 4-Hydroxy-2-oxopentanoate => Acetaldehyde + Pyruvate | cytosol | 4.1.3.39 | WP_058528723.1 | -
Aldehyde dehydrogenase (acetaldehyde, NAD) | Acetaldehyde + H2O + NAD+ => Acetate + 2 H+ + NADH | cytosol | 1.2.1.5 | WP_058529342.1 | -
Methylisocitrate lyase | Methylisocitrate <=> Pyruvate + Succinate | cytosol | 4.1.3.30 | WP_058528882.1 | -
Phosphomannomutase | D-Mannose 1-phosphate <=> D-Mannose 6-phosphate | cytosol | 5.4.2.8 | WP_058529661.1 | -
Pyruvate synthase | 2-Oxobutanoate + CoA + Ferredoxin (oxidized form 4:2) <=> CO2 + H+ + Propanoyl-CoA + Ferredoxin (reduced form 4:2) | cytosol | - | - | -
3-methyl-2-oxopentanoate dehydrogenase (ferredoxin) | (S)-3-Methyl-2-oxopentanoate + CoA + Ferredoxin (oxidized form 4:2) <=> CO2 + H+ + 2-Methylbutanoyl-CoA + Ferredoxin (reduced form 4:2) | cytosol | - | - | -
2-methylcitrate synthase | H2O + Oxaloacetate + Propanoyl-CoA => 2-Methylcitrate + CoA + H+ | cytosol | 2.3.3.5 | WP_058528883.1 | -
2-methylcitrate dehydratase | 2-Methylcitrate => Cis-2-Methylaconitate + H2O | cytosol | 4.2.1.79 | WP_058528884.1 | -
2-methylisocitrate dehydratase | Cis-2-Methylaconitate + H2O <=> Methylisocitrate | cytosol | 4.2.1.99 | WP_058529215.1 | -
Phosphate acetyltransferase | Phosphate + Propanoyl-CoA => CoA + Propanoyl phosphate | cytosol | 2.3.1.8 | - | -
Propionate kinase | ADP + Propanoyl phosphate <=> ATP + Propionate (n-C3:0) | cytosol | 2.7.2.15 | WP_058528447.1 | -
Acetate-CoA ligase (ADP-forming) | ATP + CoA + Propionate (n-C3:0) => ADP + Phosphate + Propanoyl-CoA | cytosol | 6.2.1.13 | WP_058528126.1 | -
Phosphopentomutase | Alpha-D-Ribose 1-phosphate <=> Alpha-D-Ribose 5-phosphate | cytosol | 5.4.2, 5.4.2.2, 5.4.2.7 | WP_058528140.1 | -
Phosphopentomutase 2 (deoxyribose) | 2-Deoxy-D-ribose 1-phosphate <=> 2-Deoxy-D-ribose 5-phosphate | cytosol | 5.4.2.7 | WP_058528140.1 | -
Deoxyribose-phosphate aldolase | 2-Deoxy-D-ribose 5-phosphate => Acetaldehyde + Glyceraldehyde 3-phosphate | cytosol | 4.1.2.4 | WP_058528681.1 | -
UDPglucose 4-epimerase | UDPglucose <=> UDPgalactose | cytosol | 5.1.3.2 | WP_058529196.1 or WP_058529569.1 or WP_058529587.1 or WP_083503258.1 | -

Subsystem: Alternate Carbon Metabolism